L-isoleucine biosynthesis in Geodermatophilus tzadiensis

Class: Amino-acid biosynthesis. Proteins placed by automatic annotation (unreviewed entries).

Sub-pathway: 2-oxobutanoate from L-threonine
Step 1 of 1: threonine ammonia-lyase (EC 4.3.1.19). Genes: ilvA (LY71_12165, A0A2T0T143), LY71_106152 (A0A2T0TUJ9)
  L-threonine = 2-oxobutanoate + NH4(+) [RHEA:22108]

Sub-pathway: 2-oxobutanoate from pyruvate
Step 1 of 3: (R)-citramalate synthase (EC 2.3.3.21). Genes: LY71_115119 (A0A2T0TJD7)
  pyruvate + acetyl-CoA + H2O = (3R)-citramalate + CoA + H(+) [RHEA:19045]

Sub-pathway: L-isoleucine from 2-oxobutanoate
Step 1 of 4: acetolactate synthase (EC 2.2.1.6). Genes: LY71_115127 (A0A2T0TJD1), LY71_115126 (A0A2T0TJP2)
  2 pyruvate + H(+) = (2S)-2-acetolactate + CO2 [RHEA:25249]
Step 2 of 4: ketol-acid reductoisomerase (NADP(+)) (EC 1.1.1.86); ketol-acid reductoisomerase [NAD(P)(+)] (EC 1.1.1.383). Genes: ilvC (LY71_115125, A0A2T0TJ41)
  (2R)-2,3-dihydroxy-3-methylbutanoate + NADP(+) = (2S)-2-acetolactate + NADPH + H(+) [RHEA:22068]
  (2R,3R)-2,3-dihydroxy-3-methylpentanoate + NADP(+) = (S)-2-ethyl-2-hydroxy-3-oxobutanoate + NADPH + H(+) [RHEA:13493]
Step 3 of 4: dihydroxy-acid dehydratase (EC 4.2.1.9). Genes: ilvD (LY71_115130, A0A2T0TJ39)
  (2R)-2,3-dihydroxy-3-methylbutanoate = 3-methyl-2-oxobutanoate + H2O [RHEA:24809]
  (2R,3R)-2,3-dihydroxy-3-methylpentanoate = (S)-3-methyl-2-oxopentanoate + H2O [RHEA:27694]
Step 4 of 4: branched-chain-amino-acid transaminase (EC 2.6.1.42). Genes: LY71_1158 (A0A2T0TIW3)
  L-valine + 2-oxoglutarate = 3-methyl-2-oxobutanoate + L-glutamate [RHEA:24813]
  L-leucine + 2-oxoglutarate = 4-methyl-2-oxopentanoate + L-glutamate [RHEA:18321]
  L-isoleucine + 2-oxoglutarate = (S)-3-methyl-2-oxopentanoate + L-glutamate [RHEA:24801]
